Organism: Oryza sativa Kitaake
Source: MapMan bin assignment (PLAZA 5.0)

Genes assigned to this bin (1):
- OsKitaake01g223900

MapMan bin: Solute transport > primary active transport > V-type ATPase complex > membrane V0 subcomplex > subunit d
Identifier: 24.1.1.1.3
Parent bin: Solute transport > primary active transport > V-type ATPase complex > membrane V0 subcomplex
